PDGFR-beta pathway
Organism: Gallus gallus. WikiPathways WP3972.
This pathway was inferred from Homo sapiens pathway WP3972.gpml (WP3972_r137057) with a 93.0% conversion rate.
Classified as: cancer pathway; signaling pathway; ovarian cancer pathway; ovarian cancer

Simplified PDGFR-beta pathway, based on figure 7B from Zhang et al. 

Platelet-derived growth factor receptors (PDGFR) are cell surface tyrosine kinase receptors for members of the platelet-derived growth factor (PDGF) family. PDGF subunits -A and -B are important factors regulating cell proliferation, cellular differentiation, cell growth, development and many diseases including cancer. There are two forms of the PDGFR, alpha and beta each encoded by a different gene. Depending on which growth factor is bound, PDGFR homo- or heterodimerizes. 
Source: Wikipedia
Protein phosphorylation sites were added based on information from PhosphoSitePlus (R), www.phosphosite.org.

How the pathway is wired (the order is not curated; it follows the arrows of the diagram):
1. PDGFRB leads to PIK3CA {P}
2. PDGFRB leads to GRB2
3. PDGFRB leads to JAK2 {P}
4. PDGFRB leads to EIF2AK2
5. PDGFRB leads to JAK1 {P at Tyr701, P}
6. PIK3CA {P} leads to PIK3R1 {P}
7. PIK3CA {P} leads to PLCG1 {P}
8. PIK3R1 {P} leads to PLCG1 {P}
9. PLCG1 {P} leads to PRKCA {P at Thr638}
10. PRKCA {P at Thr638} leads to ERK1 {P at Tyr204, P at Thr202}
11. ERK1 {P at Tyr204, P at Thr202} leads to ELK1 [nucleus]
12. ELK1 [nucleus] binds SRF {P} [nucleus]
13. GRB2 leads to SHC1 {P}
14. SHC1 {P} leads to SOS1 {P}
15. SOS1 {P} leads to RASA1 {P}
16. RASA1 {P} leads to H-RAS {P}
17. H-RAS {P} leads to RAF1 {P at Thr491, P at Ser338}
18. H-RAS {P} leads to MAP3K1 {P}
19. RAF1 {P at Thr491, P at Ser338} leads to MAP3K1 {P}
20. MAP3K1 {P} leads to MAP2K1
21. MAP2K1 leads to MAPK8
22. MAPK8 leads to JUN {P at Ser73, P at Ser63, P at Thr91, P at Thr93} [nucleus]
23. JUN {P at Ser73, P at Ser63, P at Thr91, P at Thr93} [nucleus] binds FOS [nucleus]
24. JAK2 {P} leads to STAT3 {P at Tyr705}
25. EIF2AK2 leads to STAT3 {P at Tyr705}
26. JAK1 {P at Tyr701, P} leads to STAT3 {P at Tyr705}
27. JAK1 {P at Tyr701, P} leads to PRKCB {P}
28. JAK1 {P at Tyr701, P} leads to STAT1 {P at Ser727}
29. JAK1 {P at Tyr701, P} leads to STAT5A {P at Tyr699}
30. PRKCB {P} leads to ERK1 {P at Tyr204, P at Thr202}
31. PRKCB {P} leads to STAT6
32. STAT1 {P at Ser727} leads to STAT5A {P}
33. MAP2K4 {P} leads to MAPK8

Members (26): PIK3CA, PDGFRB, PLCG1, PRKCA, PIK3R1, JAK1, PRKCB, STAT6, JAK2, EIF2AK2, STAT3, STAT1, STAT5A, GRB2, H-RAS, SOS1, SHC1, RASA1, MAP3K1, MAP2K1, MAPK8, MAP2K4, RAF1, SRF, FOS, JUN

Diagram labels: Extracellular; Cytoplasm; Nucleus
References:
- Zhang H et al. (2016) Integrated Proteogenomic Characterization of Human High-Grade Serous Ovarian Cancer. Cell. PMID 27372738
- Hornbeck PV et al. (2015) PhosphoSitePlus, 2014: mutations, PTMs and recalibrations. Nucleic Acids Res. PMID 25514926